One subsystem of EMBL GEMs Deinococcus ficus DSM 19119, a genome-scale metabolic model of Deinococcus ficus DSM 19119: 78 reactions and 2 genes.
The model file names no subsystems; reactions are grouped by the subsystem or pathway that their identifiers have in BiGG, VMH, KEGG or MetaCyc, so a group may be only a fragment of its pathway.

1. 23cAMP transport via diffusion (extracellular to periplasm)
   2',3'-Cyclic AMP [extracellular space] <-> 2',3'-Cyclic AMP [periplasm]

2. 23cCMP transport via diffusion (extracellular to periplasm)
   2',3'-Cyclic CMP [extracellular space] <-> 2',3'-Cyclic CMP [periplasm]

3. 23cGMP transport via diffusion (extracellular to periplasm)
   2',3'-Cyclic GMP [extracellular space] <-> 2',3'-Cyclic GMP [periplasm]

4. 23cUMP transport via diffusion (extracellular to periplasm)
   2',3'-Cyclic UMP [extracellular space] <-> 2',3'-Cyclic UMP [periplasm]

5. LalaDgluMdap (tripeptide) transport via diffusion (extracellular to periplasm)
   L-alanine-D-glutamate-meso-2,6-diaminoheptanedioate [extracellular space] <-> L-alanine-D-glutamate-meso-2,6-diaminoheptanedioate [periplasm]

6. 4-hydroxy-benzyl alcohol transport via diffusion (extracellular to periplasm)
   4-Hydroxy-benzyl alcohol [extracellular space] <-> 4-Hydroxy-benzyl alcohol [periplasm]
   Genes: WP_027464226.1

7. O-Acetyl-L-serine transport via diffusion (extracellular to periplasm)
   O-Acetyl-L-serine [extracellular space] <-> O-Acetyl-L-serine [periplasm]

8. Acetate transport via diffusion (extracellular to periplasm)
   Acetate [extracellular space] <-> Acetate [periplasm]
   Genes: WP_027464226.1

9. Adenine transport via diffusion (extracellular to periplasm)
   Adenine [extracellular space] <-> Adenine [periplasm]

10. AMP transport via diffusion (extracellular to periplasm)
   AMP [extracellular space] <-> AMP [periplasm]

11. GlcNAc-anhMurNAc transport via diffusion (extracellular to periplasm)
   N-Acetyl-D-glucosamine(anhydrous)N-Acetylmuramic acid [extracellular space] <-> N-Acetyl-D-glucosamine(anhydrous)N-Acetylmuramic acid [periplasm]

12. Arsenite transport via diffusion (extracellular to periplasm)
   Arsenite [extracellular space] <-> Arsenite [periplasm]

13. L-aspartate transport via diffusion (extracellular to periplasm)
   L-Aspartate [extracellular space] <-> L-Aspartate [periplasm]

14. Butyrate transport via diffusion (extracellular to periplasm)
   Butyrate (n-C4:0) [extracellular space] <-> Butyrate (n-C4:0) [periplasm]
   Genes: WP_027464226.1

15. Calcium (Ca+2) transport via diffusion (extracellular to periplasm), EC 3.6.3.8
   Calcium [extracellular space] <-> Calcium [periplasm]
   Genes: WP_027464226.1

16. Cadmium (Cd+2) transport via diffusion (extracellular to periplasm)
   Cadmium [extracellular space] <-> Cadmium [periplasm]
   Genes: WP_027464226.1

17. Chloride (Cl-1) transport via diffusion (extracellular to periplasm)
   Chloride [extracellular space] <-> Chloride [periplasm]
   Genes: WP_027464226.1

18. CMP transport via diffusion (extracellular to periplasm)
   CMP [extracellular space] <-> CMP [periplasm]

19. CO2 transport via diffusion (extracellular to periplasm)
   CO2 [extracellular space] <-> CO2 [periplasm]
   Genes: WP_027464226.1

20. Cobalt (Co+2) transport via diffusion (extracellular to periplasm)
   Co2+ [extracellular space] <-> Co2+ [periplasm]
   Genes: WP_027464226.1

21. Copper (Cu+2) transport via diffusion (extracellular to periplasm)
   Cu2+ [extracellular space] <-> Cu2+ [periplasm]
   Genes: WP_027464226.1

22. Copper (Cu+1) transport via diffusion (extracellular to periplasm)
   Cu+ [extracellular space] <-> Cu+ [periplasm]
   Genes: WP_027464226.1

23. D-Alanine transport via diffusion (extracellular to periplasm)
   D-Alanine [extracellular space] <-> D-Alanine [periplasm]

24. DAMP transport via diffusion (extracellular to periplasm)
   DAMP [extracellular space] <-> DAMP [periplasm]

25. D-arabinose transport via diffusion (extracellular to periplasm)
   D Arabinose [extracellular space] <-> D Arabinose [periplasm]
   Genes: WP_027463957.1

26. Decanoate transport via diffusion (extracellular to periplasm)
   Decanoate (n-C10:0) [extracellular space] <-> Decanoate (n-C10:0) [periplasm]

27. DCMP transport via diffusion (extracellular to periplasm)
   DCMP [extracellular space] <-> DCMP [periplasm]

28. DGMP transport via diffusion (extracellular to periplasm)
   DGMP [extracellular space] <-> DGMP [periplasm]

29. DTMP transport via diffusion (extracellular to periplasm)
   DTMP [extracellular space] <-> DTMP [periplasm]

30. Ethanol transport via diffusion (extracellular to periplasm)
   Ethanol [extracellular space] <-> Ethanol [periplasm]
   Genes: WP_027464226.1

31. Iron (II) transport via diffusion (extracellular to periplasm)
   Fe2+ [extracellular space] <-> Fe2+ [periplasm]
   Genes: WP_027464226.1

32. Iron (III) transport via diffusion (extracellular to periplasm)
   Fe3+ [extracellular space] <-> Fe3+ [periplasm]
   Genes: WP_027464226.1

33. Formate transport via diffusion (extracellular to periplasm)
   Formate [extracellular space] <-> Formate [periplasm]
   Genes: WP_027464226.1

34. Fumarate transport via diffusion (extracellular to periplasm)
   Fumarate [extracellular space] <-> Fumarate [periplasm]

35. Glycero-3-phosphocholine transport via diffusion (extracellular to periplasm)
   Sn-Glycero-3-phosphocholine [extracellular space] <-> Sn-Glycero-3-phosphocholine [periplasm]

36. Glycero-3-phosphoethanolamine transport via diffusion (extracellular to periplasm)
   Sn-Glycero-3-phosphoethanolamine [extracellular space] <-> Sn-Glycero-3-phosphoethanolamine [periplasm]

37. D-glucuronat transport via diffusion (extracellular to periplasm)
   D-Glucuronate [extracellular space] <-> D-Glucuronate [periplasm]
   Genes: WP_027464226.1

38. Glycerol transport via diffusion (extracellular to periplasm)
   Glycerol [extracellular space] <-> Glycerol [periplasm]
   Genes: WP_027464226.1

39. GMP transport via diffusion (extracellular to periplasm)
   GMP [extracellular space] <-> GMP [periplasm]

40. Guanosine transport via diffusion (extracellular to periplasm)
   Guanosine [extracellular space] <-> Guanosine [periplasm]

41. H2O transport via diffusion (extracellular to periplasm)
   H2O [extracellular space] <-> H2O [periplasm]
   Genes: WP_027464226.1 (can also be spontaneous)

42. H2s transport via diffusion (extracellular to periplasm)
   Hydrogen sulfide [extracellular space] <-> Hydrogen sulfide [periplasm]

43. Hydrogen transport via diffusion (extracellular to periplasm)
   H2 [extracellular space] <-> H2 [periplasm]
   Genes: WP_027464226.1

44. Mercury (Hg+2) transport via diffusion (extracellular to periplasm)
   Hg2+ [extracellular space] <-> Hg2+ [periplasm]

45. L-homoserine transport via diffusion (extracellular to periplasm)
   L-Homoserine [extracellular space] <-> L-Homoserine [periplasm]

46. Proton transport via diffusion (extracellular to periplasm)
   H+ [extracellular space] <-> H+ [periplasm]
   Genes: WP_027464226.1

47. Hexanoate transport via diffusion (extracellular to periplasm)
   Hexanoate (n-C6:0) [extracellular space] <-> Hexanoate (n-C6:0) [periplasm]

48. L-isoleucine transport via diffusion (extracellular to periplasm)
   L-Isoleucine [extracellular space] <-> L-Isoleucine [periplasm]
   Genes: WP_027464226.1

49. IMP transport via diffusion (extracellular to periplasm)
   IMP [extracellular space] <-> IMP [periplasm]

50. Potassium transport via diffusion (extracellular to periplasm)
   Potassium [extracellular space] <-> Potassium [periplasm]
   Genes: WP_027464226.1

51. L-leucine transport via diffusion (extracellular to periplasm)
   L-Leucine [extracellular space] <-> L-Leucine [periplasm]
   Genes: WP_027464226.1

52. L-lysine transport via diffusion (extracellular to periplasm)
   L-Lysine [extracellular space] <-> L-Lysine [periplasm]
   Genes: WP_027464226.1

53. Malate transport via diffusion (extracellular to periplasm)
   L-Malate [extracellular space] <-> L-Malate [periplasm]

54. Melibiose transport via diffusion (extracellular to periplasm)
   Melibiose [extracellular space] <-> Melibiose [periplasm]

55. Methanol transport via diffusion (extracellular to periplasm)
   Methanol [extracellular space] <-> Methanol [periplasm]
   Genes: WP_027464226.1

56. Magnesium (Mg+2) transport via diffusion (extracellular to periplasm)
   Magnesium [extracellular space] <-> Magnesium [periplasm]
   Genes: WP_027464226.1

57. Manganese (Mn+2) transport via diffusion (extracellular to periplasm)
   Mn2+ [extracellular space] <-> Mn2+ [periplasm]
   Genes: WP_027464226.1

58. Sodium transport via diffusion (extracellular to periplasm)
   Sodium [extracellular space] <-> Sodium [periplasm]
   Genes: WP_027464226.1

59. Ammonia transport via diffusion (extracellular to periplasm)
   Ammonium [extracellular space] <-> Ammonium [periplasm]
   Genes: WP_027464226.1 (can also be spontaneous)

60. Nickel transport via diffusion (extracellular to periplasm)
   Nickel [extracellular space] <-> Nickel [periplasm]
   Genes: WP_027464226.1

61. Nitrite transport via diffusion (extracellular to periplasm)
   Nitrite [extracellular space] <-> Nitrite [periplasm]
   Genes: WP_027464226.1

62. Nitrate transport via diffusion (extracellular to periplasm)
   Nitrate [extracellular space] <-> Nitrate [periplasm]
   Genes: WP_027464226.1

63. Oxaloacetate transport via diffusion extracellular to periplasm, EC 5.3.2.2
   Oxaloacetate [extracellular space] <-> Oxaloacetate [periplasm]

64. Octanoate transport via diffusion (extracellular to periplasm)
   Octanoate (n-C8:0) [extracellular space] <-> Octanoate (n-C8:0) [periplasm]

65. Phosphate transport via diffusion (extracellular to periplasm)
   Phosphate [extracellular space] <-> Phosphate [periplasm]
   Genes: WP_027464226.1

66. Propionate transport via diffusion
   Propionate (n-C3:0) [extracellular space] <-> Propionate (n-C3:0) [periplasm]
   Genes: WP_027464226.1

67. Putrescine transport via diffusion (extracellular to periplasm)
   Putrescine [extracellular space] <-> Putrescine [periplasm]

68. Pyruvate transport via diffusion (extracellular to periplasm)
   Pyruvate [extracellular space] <-> Pyruvate [periplasm]
   Genes: WP_027464226.1

69. Sulfite transport via diffusion (extracellular to periplasm)
   Sulfite [extracellular space] <-> Sulfite [periplasm]
   Genes: WP_027464226.1

70. Sulfate transport via diffusion (extracellular to periplasm)
   Sulfate [extracellular space] <-> Sulfate [periplasm]
   Genes: WP_027464226.1

71. Taurine transport via diffusion (extracellular to periplasm)
   Taurine [extracellular space] <-> Taurine [periplasm]
   Genes: WP_027464226.1

72. Thymidine transport via diffusion (extracellular to periplasm)
   Thymidine [extracellular space] <-> Thymidine [periplasm]

73. Thiosulfate transport via diffusion (extracellular to periplasm)
   Thiosulfate [extracellular space] <-> Thiosulfate [periplasm]
   Genes: WP_027464226.1

74. UMP transport via diffusion (extracellular to periplasm)
   UMP [extracellular space] <-> UMP [periplasm]

75. L-valine transport via diffusion (extracellular to periplasm)
   L-Valine [extracellular space] <-> L-Valine [periplasm]
   Genes: WP_027464226.1

76. XMP transport via diffusion (extracellular to periplasm)
   Xanthosine 5'-phosphate [extracellular space] <-> Xanthosine 5'-phosphate [periplasm]

77. Xanthosine transport via diffusion (extracellular to periplasm)
   Xanthosine [extracellular space] <-> Xanthosine [periplasm]

78. Zinc (Zn+2) transport via diffusion (extracellular to periplasm)
   Zinc [extracellular space] <-> Zinc [periplasm]
   Genes: WP_027464226.1

Genes: WP_027464226.1, WP_027463957.1

Subsystem: Transport, Outer Membrane Porin